Organism: Spartinivicinus marinus. Proteins placed by automatic annotation (unreviewed entries).

Sub-pathway: L-glutamate from L-proline
Step 1 of 2: proline dehydrogenase (EC 1.5.5.2). Genes: H0A36_08490 (A0A853I0C5)
  L-proline + a quinone = (S)-1-pyrroline-5-carboxylate + a quinol + H(+) [RHEA:23784]
Step 2 of 2: L-glutamate gamma-semialdehyde dehydrogenase (EC 1.2.1.88); proline dehydrogenase (EC 1.5.5.2). Genes: putA (H0A36_08225, A0A853I5P4)
  L-glutamate 5-semialdehyde + NAD(+) + H2O = L-glutamate + NADH + 2 H(+) [RHEA:30235]
  L-proline + a quinone = (S)-1-pyrroline-5-carboxylate + a quinol + H(+) [RHEA:23784]

Pathway: L-proline degradation into L-glutamate (amino-acid degradation) in Spartinivicinus marinus.
